Organism: Ictidomys tridecemlineatus
Source: Rat Genome Database Pathway Ontology annotations
Evidence codes: ISO sequence orthology

Genes annotated directly: ISO from SMPDB (11):
Atp4a Atp4b Ca1 Cckbr Chrm3 Clic2 Gast Hrh2 Slc26a3 Sst Sstr4

Pathway: pantoprazole pharmacodynamics pathway
The pathway of pantoprazole-target interaction and of the biochemical or physiological responses to drug. Pantoprazole is a compound in the class of proton pump inhibitors used in the treatment of acid-related disorders. Genetic variations can cause differences in the response of the organism to the drug.
Identifier: PW:0001890
Parent terms: is a pantoprazole drug pathway
